Pathway: Glycine, serine and threonine metabolism - Clostridium novyi
KEGG pathway cno00260
Organism: Clostridium novyi (Prokaryotes > Bacteria > Clostridia > Clostridium)
Genes are placed on KEGG's reference pathway by orthology. The organism may not use every step.
Class: Metabolism > Amino acid metabolism

[Threonine biosynthesis, aspartate => homoserine => threonine (module M00018, complete in this genome)]
(1) L-Aspartate => 4-Phospho-L-aspartate. ATP + L-Aspartate <=> ADP + 4-Phospho-L-aspartate (R00480, EC 2.7.2.4). Catalysed by aspartate kinase: NT01CX_2128, NT01CX_0187.
(2) 4-Phospho-L-aspartate => L-Aspartate 4-semialdehyde. L-Aspartate 4-semialdehyde + Orthophosphate + NADP+ <=> 4-Phospho-L-aspartate + NADPH + H+ (R02291, EC 1.2.1.11). Catalysed by aspartate-semialdehyde dehydrogenase: NT01CX_1747.
(3) L-Aspartate 4-semialdehyde <=> L-Homoserine. L-Homoserine + NAD+ <=> L-Aspartate 4-semialdehyde + NADH + H+ (R01773, EC 1.1.1.3). Catalysed by homoserine dehydrogenase: NT01CX_0896. Alternatively: L-Homoserine + NADP+ <=> L-Aspartate 4-semialdehyde + NADPH + H+ (R01775, EC 1.1.1.3). Catalysed by homoserine dehydrogenase: NT01CX_0896.
(4) L-Homoserine => O-Phospho-L-homoserine. ATP + L-Homoserine <=> ADP + O-Phospho-L-homoserine (R01771, EC 2.7.1.39). Catalysed by homoserine kinase: thrB (NT01CX_0707).
(5) O-Phospho-L-homoserine => L-Threonine. O-Phospho-L-homoserine + H2O <=> L-Threonine + Orthophosphate (R01466, EC 4.2.3.1). Catalysed by threonine synthase: NT01CX_0897.

[Further reactions]
- Glycine <=> L-Serine. 5,10-Methylenetetrahydrofolate + Glycine + H2O <=> Tetrahydrofolate + L-Serine (R00945, EC 2.1.2.1). Catalysed by glycine hydroxymethyltransferase: glyA (NT01CX_1853).
- L-Serine => Pyruvate. L-Serine <=> Pyruvate + Ammonia (R00220, EC 4.3.1.17, 4.3.1.19). Catalysed by L-serine dehydratase: sdaAA (NT01CX_1254), sdaAB (NT01CX_1255); threonine dehydratase: ilvA (NT01CX_2074).
- 3-Phospho-D-glycerate <=> 3-Phosphonooxypyruvate. 3-Phospho-D-glycerate + NAD+ <=> 3-Phosphonooxypyruvate + NADH + H+ (R01513, EC 1.1.1.95). Catalysed by D-3-phosphoglycerate dehydrogenase / 2-oxoglutarate reductase: serA (NT01CX_0728).
- L-2,4-Diaminobutanoate => 1,3-Diaminopropane. L-2,4-Diaminobutanoate <=> 1,3-Diaminopropane + CO2 (R07650, EC 4.1.1.86). Catalysed by L-2,4-diaminobutyrate decarboxylase: NT01CX_1327.
- L-Threonine => 2-Oxobutanoate. L-Threonine <=> 2-Oxobutanoate + Ammonia (R00996, EC 4.3.1.19). Catalysed by threonine dehydratase: ilvA.
- L-Serine => Phosphatidylserine. CDP-diacylglycerol + L-Serine <=> CMP + Phosphatidylserine (R01800, EC 2.7.8.8). Catalysed by CDP-diacylglycerol---serine O-phosphatidyltransferase: pssA (NT01CX_1384).
- L-Serine => L-Tryptophan. L-Serine + Indoleglycerol phosphate <=> L-Tryptophan + D-Glyceraldehyde 3-phosphate + H2O (R02722, EC 4.2.1.20). Catalysed by tryptophan synthase beta chain: trpB (NT01CX_1342).
- D-Glycerate => 2-Phospho-D-glycerate. D-Glycerate + ATP <=> 2-Phospho-D-glycerate + ADP (R08572, EC 2.7.1.165). Catalysed by glycerate 2-kinase: NT01CX_0984.
- 2-Phospho-D-glycerate <=> 3-Phospho-D-glycerate (R01518, EC 5.4.2.12). Catalysed by 2,3-bisphosphoglycerate-independent phosphoglycerate mutase: gpmI (NT01CX_1413); 2,3-bisphosphoglycerate-independent phosphoglycerate mutase: apgM (NT01CX_2398).

[Modules complete in this genome]
- Threonine biosynthesis, aspartate => homoserine => threonine (M00018)
